Peptidoglycan biosynthesis in Luteibacter anthropi

Class: Cell wall biogenesis. Proteins placed by automatic annotation (unreviewed entries).

Member: D-alanine--D-alanine ligase (EC 6.3.2.4). Genes: ddl (HBF25_21770, A0A7X5ZKU3)
  2 D-alanine + ATP = D-alanyl-D-alanine + ADP + phosphate + H(+) [RHEA:11224]
Member: UDP-N-acetylmuramate dehydrogenase (EC 1.3.1.98). Genes: murB (HBF25_05870, A0A7X5U8R5)
  UDP-N-acetyl-alpha-D-muramate + NADP(+) = UDP-N-acetyl-3-O-(1-carboxyvinyl)-alpha-D-glucosamine + NADPH + H(+) [RHEA:12248]
Member: UDP-N-acetylmuramoyl-L-alanine--D-glutamate ligase (EC 6.3.2.9); UDP-N-acetylmuramoyl-L-alanine--L-glutamate ligase (EC 6.3.2.53). Genes: murD2 (HBF25_09045, A0A7X5ZIC5)
  UDP-N-acetyl-alpha-D-muramoyl-L-alanine + D-glutamate + ATP = UDP-N-acetyl-alpha-D-muramoyl-L-alanyl-D-glutamate + ADP + phosphate + H(+) [RHEA:16429]
  UDP-N-acetyl-alpha-D-muramoyl-L-alanine + L-glutamate + ATP = UDP-N-acetyl-alpha-D-muramoyl-L-alanyl-L-glutamate + ADP + phosphate + H(+) [RHEA:58816]
Member: UDP-N-acetylglucosamine 1-carboxyvinyltransferase (EC 2.5.1.7). Genes: murA (HBF25_21890, A0A7X5UEJ6)
  phosphoenolpyruvate + UDP-N-acetyl-alpha-D-glucosamine = UDP-N-acetyl-3-O-(1-carboxyvinyl)-alpha-D-glucosamine + phosphate [RHEA:18681]
Member: UDP-N-acetylmuramate--L-alanine ligase (EC 6.3.2.8). Genes: murC (HBF25_21765, A0A7X5ZKK4)
  UDP-N-acetyl-alpha-D-muramate + L-alanine + ATP = UDP-N-acetyl-alpha-D-muramoyl-L-alanine + ADP + phosphate + H(+) [RHEA:23372]
Member: UDP-N-acetylmuramoyl-L-alanyl-D-glutamate--2,6-diaminopimelate ligase (EC 6.3.2.13). Genes: murE (HBF25_21740, A0A7X5UEG7)
  UDP-N-acetyl-alpha-D-muramoyl-L-alanyl-D-glutamate + meso-2,6-diaminopimelate + ATP = UDP-N-acetyl-alpha-D-muramoyl-L-alanyl-gamma-D-glutamyl-meso-2,6-diaminopimelate + ADP + phosphate + H(+) [RHEA:23676]
Member: peptidoglycan glycosyltransferase (EC 2.4.99.28). Genes: pbpC (HBF25_01695, A0A7X5U718), HBF25_17740 (A0A7X5UCZ3), mtgA (HBF25_19660, A0A7X5UDV4), rodA (HBF25_20435, A0A7X5UE24), mrcB (HBF25_21370, A0A7X5UEF3), ftsW (HBF25_21755, A0A7X5UEZ2)
  [GlcNAc-(1->4)-Mur2Ac(oyl-L-Ala-gamma-D-Glu-L-Lys-D-Ala-D-Ala)](n)-di-trans,octa-cis-undecaprenyl diphosphate + beta-D-GlcNAc-(1->4)-Mur2Ac(oyl-L-Ala-gamma-D-Glu-L-Lys-D-Ala-D-Ala)-di-trans,octa-cis-undecaprenyl diphosphate = [GlcNAc-(1->4)-Mur2Ac(oyl-L-Ala-gamma-D-Glu-L-Lys-D-Ala-D-Ala)](n+1)-di-trans,octa-cis-undecaprenyl diphosphate + di-trans,octa-cis-undecaprenyl diphosphate + H(+) [RHEA:23708]
Member: UDP-N-acetylmuramoyl-tripeptide--D-alanyl-D-alanine ligase (EC 6.3.2.10). Genes: murF (HBF25_21745, A0A7X5UEH8)
  D-alanyl-D-alanine + UDP-N-acetyl-alpha-D-muramoyl-L-alanyl-gamma-D-glutamyl-meso-2,6-diaminopimelate + ATP = UDP-N-acetyl-alpha-D-muramoyl-L-alanyl-gamma-D-glutamyl-meso-2,6-diaminopimeloyl-D-alanyl-D-alanine + ADP + phosphate + H(+) [RHEA:28374]
Member: phospho-N-acetylmuramoyl-pentapeptide-transferase (EC 2.7.8.13). Genes: mraY (HBF25_21750, A0A7X5UEK0)
  UDP-N-acetyl-alpha-D-muramoyl-L-alanyl-gamma-D-glutamyl-meso-2,6-diaminopimeloyl-D-alanyl-D-alanine + di-trans,octa-cis-undecaprenyl phosphate = di-trans,octa-cis-undecaprenyl diphospho-N-acetyl-alpha-D-muramoyl-L-alanyl-D-glutamyl-meso-2,6-diaminopimeloyl-D-alanyl-D-alanine + UMP [RHEA:28386]
Member: undecaprenyldiphospho-muramoylpentapeptide beta-N-acetylglucosaminyltransferase (EC 2.4.1.227). Genes: murG (HBF25_21760, A0A7X5ZKF0)
  di-trans,octa-cis-undecaprenyl diphospho-N-acetyl-alpha-D-muramoyl-L-alanyl-D-glutamyl-meso-2,6-diaminopimeloyl-D-alanyl-D-alanine + UDP-N-acetyl-alpha-D-glucosamine = di-trans,octa-cis-undecaprenyl diphospho-[N-acetyl-alpha-D-glucosaminyl-(1->4)]-N-acetyl-alpha-D-muramoyl-L-alanyl-D-glutamyl-meso-2,6-diaminopimeloyl-D-alanyl-D-alanine + UDP + H(+) [RHEA:31227]
Member: UDP-N-acetyl-alpha-D-muramoyl-L-alanyl-L-glutamate epimerase (EC 5.1.1.23). Genes: murL (HBF25_09040, A0A7X5ZI91)
  UDP-N-acetyl-alpha-D-muramoyl-L-alanyl-L-glutamate + ATP + H2O = UDP-N-acetyl-alpha-D-muramoyl-L-alanyl-D-glutamate + AMP + diphosphate + H(+) [RHEA:58812]
Other members. Genes: HBF25_04805 (A0A7X5U8F5), murJ (HBF25_15320, A0A7X5UC38), mrdA (HBF25_20430, A0A7X5UE00), ftsI (HBF25_21735, A0A7X5UEH5), HBF25_20455 (A0A7X5ZKC3)
